Methane metabolism - Providencia stuartii MRSN 2154
KEGG pathway psi00680
Organism: Providencia stuartii MRSN 2154 (Prokaryotes > Bacteria > Enterobacteria > Providencia)
Projected from a reference pathway through KEGG orthologs, so not all of it need apply to this organism.
Class: Metabolism > Energy metabolism

Methane is metabolized principally by methanotrophs and methanogens in the global carbon cycle. Methanotrophs consume methane as the only source of carbon, while methanogens produce methane as a metabolic byproduct. Methylotrophs, which are microorganisms that can obtain energy for growth by oxidizing one-carbon compounds, such as methanol and methane, are situated between methanotrophs and methanogens. Methanogens can obtain energy for growth by converting a limited number of substrates to methane under anaerobic conditions. Three types of methanogenic pathways are known: CO2 to methane, methanol to methane, and acetate to methane. Methanogens use 2-mercaptoethanesulfonate (CoM; coenzyme M) as the terminal methyl carrier in methanogenesis and have four enzymes for CoM biosynthesis. Coenzyme B-Coenzyme M heterodisulfide reductase (Hdr), requiring for the final reaction steps of methanogenic pathway, is divided into two types: cytoplasmic HdrABC in most methanogens and membrane-bound HdrED in Methanosarcina species. In methanotrophs and methyltrophs methane is oxidized to form formaldehyde, which is at the diverging point for further oxidation to CO2 for energy source and assimilation for biosynthesis. There are three pathways that convert formaldehyde to C2 or C3 compounds: serine pathway, ribulose monophosphate pathway, and xylulose monophosphate pathway. The first two pathways are found in prokaryotes and the third is found in yeast. As a special case of methylotrophs, various amines can be used as carbon sources in trimethylamine metabolism.

## Serine biosynthesis, glycerate-3P => serine (module M00020, complete in this genome)
(1) 3-Phospho-D-glycerate => 3-Phosphonooxypyruvate. 3-Phospho-D-glycerate + NAD+ <=> 3-Phosphonooxypyruvate + NADH + H+ (R01513, EC 1.1.1.95). Catalysed by D-3-phosphoglycerate dehydrogenase / 2-oxoglutarate reductase: S70_03635, S70_09970.
(2) 3-Phosphonooxypyruvate => O-Phospho-L-serine. O-Phospho-L-serine + 2-Oxoglutarate <=> 3-Phosphonooxypyruvate + L-Glutamate (R04173, EC 2.6.1.52). Catalysed by phosphoserine aminotransferase: S70_17110.
(3) O-Phospho-L-serine => L-Serine. O-Phospho-L-serine + H2O <=> L-Serine + Orthophosphate (R00582, EC 3.1.3.3). Catalysed by phosphoserine phosphatase: serB (S70_07360).

## Formaldehyde assimilation, xylulose monophosphate pathway (module M00344, partly present)
(1) Formaldehyde => Glycerone. Reaction R01440. No gene is listed for this step.
(2) Glycerone => Glycerone phosphate. Reaction R01011. No gene is listed for this step.
(3) Glycerone phosphate <=> D-Fructose 1,6-bisphosphate. D-Fructose 1,6-bisphosphate <=> Glycerone phosphate + D-Glyceraldehyde 3-phosphate (R01068, EC 4.1.2.13). Catalysed by fructose-bisphosphate aldolase, class II: S70_06595; fructose-bisphosphate aldolase, class I: S70_01295.
(4) D-Fructose 1,6-bisphosphate => D-Fructose 6-phosphate. D-Fructose 1,6-bisphosphate + H2O <=> D-Fructose 6-phosphate + Orthophosphate (R00762, EC 3.1.3.11). Catalysed by fructose-1,6-bisphosphatase II: glpX (S70_18600); fructose-1,6-bisphosphatase I: S70_12060.

## Further reactions
  Glycine => L-Serine. 5,10-Methylenetetrahydrofolate + Glycine + H2O <=> Tetrahydrofolate + L-Serine (R00945, EC 2.1.2.1). Catalysed by glycine hydroxymethyltransferase: glyA (S70_03040).
  2-Phospho-D-glycerate <=> Phosphoenolpyruvate. 2-Phospho-D-glycerate <=> Phosphoenolpyruvate + H2O (R00658, EC 4.2.1.11). Catalysed by enolase 1/2/3: eno (S70_05010).
  Phosphoenolpyruvate => Oxaloacetate. Orthophosphate + Oxaloacetate <=> H2O + Phosphoenolpyruvate + CO2 (R00345, EC 4.1.1.31). Catalysed by phosphoenolpyruvate carboxylase: S70_11215.
  Oxaloacetate => (S)-Malate. (S)-Malate + NAD+ <=> Oxaloacetate + NADH + H+ (R00342, EC 1.1.1.37). Catalysed by malate dehydrogenase: S70_12080.
  Acetate <=> Acetyl phosphate. ATP + Acetate <=> ADP + Acetyl phosphate (R00315, EC 2.7.2.1). Catalysed by acetate kinase: S70_02445.
  Acetyl phosphate <=> Acetyl-CoA. Acetyl-CoA + Orthophosphate <=> CoA + Acetyl phosphate (R00230, EC 2.3.1.8). Catalysed by phosphate acetyltransferase: S70_02450.
  Acetate <=> Acetyl-CoA. ATP + Acetate + CoA <=> AMP + Diphosphate + Acetyl-CoA (R00235, EC 6.2.1.1). Catalysed by acetyl-CoA synthetase: S70_10185.
  (2R)-3-Sulfolactate => 3-Sulfopyruvate. (2R)-3-Sulfolactate + NAD+ <=> 3-Sulfopyruvate + NADH + H+ (R07136, EC 1.1.1.37). Catalysed by malate dehydrogenase: S70_12080.
  D-Fructose 6-phosphate => D-Fructose 1,6-bisphosphate. ATP + D-Fructose 6-phosphate <=> ADP + D-Fructose 1,6-bisphosphate (R00756, EC 2.7.1.11). Catalysed by 6-phosphofructokinase 1: S70_11025.
  L-Serine => 5,10-Methylenetetrahydromethanopterin. L-Serine + 5,6,7,8-Tetrahydromethanopterin <=> 5,10-Methylenetetrahydromethanopterin + Glycine + H2O (R09099, EC 2.1.2.1). Catalysed by glycine hydroxymethyltransferase: glyA.
  2-Phospho-D-glycerate <=> 3-Phospho-D-glycerate (R01518, EC 5.4.2.11). Catalysed by 2,3-bisphosphoglycerate-dependent phosphoglycerate mutase: gpmA (S70_15870); 2,3-bisphosphoglycerate-dependent phosphoglycerate mutase: S70_07315.
  Formate => CO2. Formate + NAD+ <=> H+ + CO2 + NADH (R00519, EC 1.17.1.9). Catalysed by formate dehydrogenase major subunit: S70_10550, S70_10555; formate dehydrogenase iron-sulfur subunit: S70_10560; formate dehydrogenase subunit gamma: S70_10565.
  Pyruvate => Phosphoenolpyruvate. ATP + Pyruvate + H2O <=> AMP + Phosphoenolpyruvate + Orthophosphate (R00199, EC 2.7.9.2). Catalysed by pyruvate, water dikinase: S70_19470.
  S-(Hydroxymethyl)glutathione => S-Formylglutathione. S-(Hydroxymethyl)glutathione + NAD+ <=> S-Formylglutathione + NADH + H+ (R06983, EC 1.1.1.284). Catalysed by S-(hydroxymethyl)glutathione dehydrogenase / alcohol dehydrogenase: S70_20825.
  S-Formylglutathione => Formate. S-Formylglutathione + H2O <=> Formate + Glutathione (R00527, EC 3.1.2.12). Catalysed by S-formylglutathione hydrolase: S70_20830.

## Modules complete in this genome
  Serine biosynthesis, glycerate-3P => serine (M00020)
